One subsystem of AGORA2 Paeniclostridium sordellii W2948, a genome-scale metabolic model of Paeniclostridium sordellii W2948, version 2.01: 9 reactions and 11 genes.
Reactions are grouped by the subsystem they have in other AGORA2 strains.

reaction | equation | compartment | EC | gene rule | PMID
5aizc decarboxylase | 5-amino-1-(5-phospho-D-ribosyl)imidazole-4-carboxylate + H+ -> 5-amino-1-(5-phospho-D-ribosyl)imidazole + CO2 | cytoplasm | 4.1.1.21 | (Paeniclostridium_sordellii_W2948__.RAST.CDS.3098 and unknown gene) or Paeniclostridium_sordellii_W2948__.RAST.CDS.3098 | -
Adenosine Deaminase | Adenosine + H2O + H+ -> Inosine + Ammonium | cytoplasm | 3.5.4.4 | Paeniclostridium_sordellii_W2948__.RAST.CDS.348 or Paeniclostridium_sordellii_W2948__.RAST.CDS.1376 | -
Purine-Nucleoside Phosphorylase (Inosine) | Inosine + phosphate <-> Hypoxanthine + alpha-D-Ribose 1-phosphate | cytoplasm | 2.4.2.1, 2.4.2.15 | Paeniclostridium_sordellii_W2948__.RAST.CDS.431 or Paeniclostridium_sordellii_W2948__.RAST.CDS.235 or Paeniclostridium_sordellii_W2948__.RAST.CDS.1996 or Paeniclostridium_sordellii_W2948__.RAST.CDS.2210 | -
Purine-Nucleoside Phosphorylase (Deoxyinosine) | Deoxyinosine + phosphate <-> 2-Deoxy-D-ribose 1-phosphate + Hypoxanthine | cytoplasm | 2.4.2.1, 2.4.2.4 | Paeniclostridium_sordellii_W2948__.RAST.CDS.235 or Paeniclostridium_sordellii_W2948__.RAST.CDS.431 or Paeniclostridium_sordellii_W2948__.RAST.CDS.2210 or Paeniclostridium_sordellii_W2948__.RAST.CDS.1996 | -
Purine-Nucleoside Phosphorylase (Deoxyadenosine) | 2-deoxyadenosine + phosphate <-> 2-Deoxy-D-ribose 1-phosphate + Adenine | cytoplasm | 2.4.2.1 | Paeniclostridium_sordellii_W2948__.RAST.CDS.235 or Paeniclostridium_sordellii_W2948__.RAST.CDS.431 or Paeniclostridium_sordellii_W2948__.RAST.CDS.2210 or Paeniclostridium_sordellii_W2948__.RAST.CDS.1996 | -
Purine-Nucleoside Phosphorylase (Deoxyguanosine) | Deoxyguanosine + phosphate <-> 2-Deoxy-D-ribose 1-phosphate + Guanine | cytoplasm | 2.4.2.1, 2.4.2.4 | Paeniclostridium_sordellii_W2948__.RAST.CDS.235 or Paeniclostridium_sordellii_W2948__.RAST.CDS.431 or Paeniclostridium_sordellii_W2948__.RAST.CDS.2210 or Paeniclostridium_sordellii_W2948__.RAST.CDS.1996 | -
Guanine Deaminase | Guanine + H2O + H+ -> Ammonium + Xanthine | cytoplasm | 3.5.4.3 | Paeniclostridium_sordellii_W2948__.RAST.CDS.752 | -
Xanthine phosphoribosyltransferase, reversible | Diphosphate + Xanthosine 5-phosphate <-> 5-Phospho-alpha-D-ribose 1-diphosphate + Xanthine | cytoplasm | 2.4.2.22, 2.4.2.8 | Paeniclostridium_sordellii_W2948__.RAST.CDS.2356 or Paeniclostridium_sordellii_W2948__.RAST.CDS.2776 or Paeniclostridium_sordellii_W2948__.RAST.CDS.990 | -
Purine-Nucleoside Phosphorylase (Guanosine) | Guanosine + phosphate <-> Guanine + alpha-D-Ribose 1-phosphate | cytoplasm | 2.4.2.1, 2.4.2.15 | Paeniclostridium_sordellii_W2948__.RAST.CDS.431 or Paeniclostridium_sordellii_W2948__.RAST.CDS.235 or Paeniclostridium_sordellii_W2948__.RAST.CDS.1996 or Paeniclostridium_sordellii_W2948__.RAST.CDS.2210 | -

Subsystem: Purine catabolism